Tricarboxylic acid cycle in Desulfofustis glycolicus DSM 9705

Class: Carbohydrate metabolism. Proteins placed by automatic annotation (unreviewed entries).

Sub-pathway: isocitrate from oxaloacetate
Step 1 of 2: citrate synthase (unknown stereospecificity) (EC 2.3.3.16); citrate (Si)-synthase (EC 2.3.3.1). Genes: SAMN02745124_00892 (A0A1M5TSR8), SAMN02745124_02045 (A0A1M5W1Z3), SAMN02745124_03293 (A0A1M5XS62)
  oxaloacetate + acetyl-CoA + H2O = citrate + CoA + H(+) [RHEA:16845]
Step 2 of 2: aconitate hydratase (EC 4.2.1.3). Genes: SAMN02745124_01708 (A0A1M5VI23)
  citrate = D-threo-isocitrate [RHEA:10336]

Sub-pathway: succinate from succinyl-CoA (ligase route)
Step 1 of 1: succinate--CoA ligase (ADP-forming) (EC 6.2.1.5); succinate--CoA ligase (GDP-forming) (EC 6.2.1.4). Genes: sucC (SAMN02745124_01654, A0A1M5VFE9), sucD (SAMN02745124_01656, A0A1M5VFR9)
  succinate + ATP + CoA = succinyl-CoA + ADP + phosphate [RHEA:17661]
  GTP + succinate + CoA = succinyl-CoA + GDP + phosphate [RHEA:22120]

Not placed at a step:
Other members. Genes: SAMN02745124_00622 (A0A1M5T651), SAMN02745124_02604 (A0A1M5WXW2)
